# Protein homeostasis > proteolysis > metallopeptidase activities > M16 families > peptidase (PQQL-like)

Organism: Arabidopsis thaliana
Source: MapMan bin assignment (PLAZA 5.0)

Genes assigned to this bin (1):
- AT5G56730 (Insulinase (Peptidase family M16) protein)

Identifier: 19.4.5.4.1
Parent bin: Protein homeostasis > proteolysis > metallopeptidase activities > M16 families
